CTP biosynthesis via salvage pathway in Geosporobacter ferrireducens

Class: Pyrimidine metabolism. Proteins placed by automatic annotation (unreviewed entries).

Sub-pathway: CTP from cytidine
Step 1 of 3: uridine/cytidine kinase (EC 2.7.1.48). Genes: udk (Gferi_26920, A0A1D8GPI4)
  uridine + ATP = UMP + ADP + H(+) [RHEA:16825]
  cytidine + ATP = CMP + ADP + H(+) [RHEA:24674]
